Gut microbiome atlas model msp_0786: Ascorbate and aldarate metabolism
Organism: unclassified Muribaculaceae (metagenomic species pangenome msp_0786)
4 reactions.
The model file names no subsystems; reactions are grouped by the subsystem or pathway that their identifiers have in BiGG, VMH, KEGG or MetaCyc, so a group may be only a fragment of its pathway.

reaction | equation | compartment | EC | gene rule | PMID
rxn01989: D-Glucarate hydro-lyase | D-Glucarate → H2O + 5-Dehydro-4-deoxy-D-glucarate | cytosol | 4.2.1.40 | - | -
rxn07489 | H2O + L-Galactose 1-phosphate → Phosphate + H+ + L-Galactose | cytosol | 3.1.3.- | - | -
rxn07490 | NAD + L-Galactose ⇌ NADH + H+ + L-Galactono-1,4-lactone | cytosol | 1.1.1.122 | - | -
rxn07845: D-glucarate hydro-lyase | D-Glucarate → H2O + 2-Dehydro-3-deoxy-D-glucarate | cytosol | 4.2.1.40 | - | -